Organism: Arcticibacterium luteifluviistationis SM1504T, genome GCF_003258705.1 (Bacteroidota); 17 of 23 orthologous groups of one pathway present.

- AroGA, 3-deoxy-D-arabino-heptulosonate 7-phosphate (DAHP) synthase (COG2876; EC 2.5.1.54): DJ013_RS01055 (WP_111369947.1, 364 aa)
  D-erythrose 4-phosphate + phosphoenolpyruvate + H2O = 7-phospho-2-dehydro-3-deoxy-D-arabino-heptonate + phosphate
- AroB, 3-dehydroquinate synthetase (COG0337; EC 4.2.3.4): DJ013_RS08450 (WP_111371315.1, 390 aa), DJ013_RS16325 (WP_111373021.1, 342 aa)
  7-phospho-2-dehydro-3-deoxy-D-arabino-heptonate = 3-dehydroquinate + phosphate
- AroQ, 3-dehydroquinate dehydratase (COG0757; EC 4.2.1.10): DJ013_RS12200 (WP_111372086.1, 138 aa)
  3-dehydroquinate = 3-dehydroshikimate + H2O
- AroE, Shikimate 5-dehydrogenase (COG0169; EC 1.1.1.25): DJ013_RS06590 (WP_111370954.1, 248 aa)
  shikimate + NADP(+) = 3-dehydroshikimate + NADPH + H(+)
- AroK, Shikimate kinase (COG0703; EC 2.7.1.71): DJ013_RS07855 (WP_111371193.1, 175 aa)
  shikimate + ATP = 3-phosphoshikimate + ADP + H(+)
- AroA, 5-enolpyruvylshikimate-3-phosphate synthase (COG0128; EC 2.5.1.19): DJ013_RS00125 (WP_111369787.1, 412 aa)
  3-phosphoshikimate + phosphoenolpyruvate = 5-O-(1-carboxyvinyl)-3-phosphoshikimate + phosphate
- AroC, Chorismate synthase (COG0082; EC 4.2.3.5): DJ013_RS13210 (WP_111374273.1, 358 aa)
  5-O-(1-carboxyvinyl)-3-phosphoshikimate = chorismate + phosphate
- PheA, Chorismate mutase (COG1605; EC 5.4.99.5): DJ013_RS01055 (WP_111369947.1, 364 aa), DJ013_RS03790 (WP_111374155.1, 357 aa)
  chorismate = prephenate
- PheA2, Prephenate dehydratase (COG0077; EC 4.2.1.51): DJ013_RS03790 (WP_111374155.1, 357 aa)
  prephenate + H(+) = 3-phenylpyruvate + CO2 + H2O
- TyrA, Prephenate dehydrogenase (COG0287; EC 1.3.1.12): DJ013_RS09550 (WP_111371596.1, 420 aa)
  prephenate + NAD(+) = 3-(4-hydroxyphenyl)pyruvate + CO2 + NADH
- TrpE, Anthranilate/para-aminobenzoate synthases component I (COG0147): DJ013_RS15890 (WP_111372937.1, 472 aa), DJ013_RS21300 (WP_111373950.1, 339 aa)
- PabA, Anthranilate/para-aminobenzoate synthase component II (glutamine amidotransferase) (COG0512): DJ013_RS15875 (WP_111372934.1, 188 aa)
- TrpD, Anthranilate phosphoribosyltransferase glycosyltransferase domain (COG0547; EC 2.4.2.18): DJ013_RS15865 (WP_111372932.1, 331 aa)
  N-(5-phospho-beta-D-ribosyl)anthranilate + diphosphate = 5-phospho-alpha-D-ribose 1-diphosphate + anthranilate
- TrpF, Phosphoribosylanthranilate isomerase (COG0135; EC 5.3.1.24): DJ013_RS19430 (WP_111373591.1, 214 aa)
  N-(5-phospho-beta-D-ribosyl)anthranilate = 1-(2-carboxyphenylamino)-1-deoxy-D-ribulose 5-phosphate
- TrpC, Indole-3-glycerol phosphate synthase (COG0134; EC 4.1.1.48): DJ013_RS19435 (WP_111373592.1, 265 aa)
  1-(2-carboxyphenylamino)-1-deoxy-D-ribulose 5-phosphate + H(+) = (1S,2R)-1-C-(indol-3-yl)glycerol 3-phosphate + CO2 + H2O
- TrpA, Tryptophan synthase alpha chain (COG0159; EC 4.2.1.20): DJ013_RS19415 (WP_111373588.1, 256 aa)
  (1S,2R)-1-C-(indol-3-yl)glycerol 3-phosphate + L-serine = D-glyceraldehyde 3-phosphate + L-tryptophan + H2O
- TrpB, Tryptophan synthase beta chain (COG0133; EC 4.2.1.20): DJ013_RS04685 (WP_111370601.1, 399 aa), DJ013_RS19425 (WP_111373590.1, 397 aa)
  (1S,2R)-1-C-(indol-3-yl)glycerol 3-phosphate + L-serine = D-glyceraldehyde 3-phosphate + L-tryptophan + H2O
Not found in this genome: AroG1 (COG0722), AroG2 (COG3200), AroD (COG0710), AroK2 (COG1685), AroH (COG4401), TrpB2 (COG1350)

Pathway or system: Aromatic amino acid biosynthesis.
